# Cell wall organisation > lignin > monolignol glycosylation and deglycosylation

Organism: Olea europaea
Source: MapMan bin assignment (PLAZA 5.0)

Cell wall organisation > lignin > monolignol glycosylation and deglycosylation > coniferin beta-glucosidase (4):
Oeu015732.1, Oeu040131.1, Oeu030451.1, Oeu037353.1

Identifier: 21.6.3
Parent bin: Cell wall organisation > lignin
Child terms with annotated genes: Cell wall organisation > lignin > monolignol glycosylation and deglycosylation > coniferin beta-glucosidase (4)
